EMBL GEMs Mucinivorans hirudinis, a genome-scale metabolic model of Mucinivorans hirudinis: subsystems with one or two reactions
The model file names no subsystems; reactions are grouped by the subsystem or pathway that their identifiers have in BiGG, VMH, KEGG or MetaCyc, so a group may be only a fragment of its pathway.

Urea cycle and metabolism of amino groups
- 4-Aminobutanal + H2O + NADP+ => 4-Aminobutanoate + 2 H+ + NADPH in the cytosol. 4-Aminobutyraldehyde:NAD+ oxidoreductase (EC 1.2.1.3), no gene assigned.

Lipids
- Acetyl-CoA + Decanoyl CoA <=> 3-Oxododecanoyl-CoA + CoA in the cytosol. Acetyl CoA C acyltransferase  decanoyl CoA (EC 2.3.1.16), no gene assigned.
- NAD+ + Decanoyl CoA <=> Trans-Dec-2-enoyl-CoA + H+ + NADH in the cytosol. Acyl CoA dehydrogenase  decanoyl CoA (EC 1.1.1, 1.3.99.3), encoded by WP_038652074.1.

Aminosugars metabolism
- N-Acetyl-D-glucosamine 6-phosphate <=> N-Acetyl-D-glucosamine 1-phosphate in the cytosol. Phosphoacetylglucosamine mutase (EC 5.4.2.3), no gene assigned.

Nucleotides and nucleic acids
- ATP + Deoxycytidine => ADP + DCMP + H+ in the cytosol. Deoxycytidine kinase (EC 2.7.1.145, 2.7.1.213, 2.7.1.74), encoded by WP_038652235.1.

Nucleotides
- DAMP + DATP <=> 2 DADP in the cytosol. Adenylate kinase (d form), encoded by WP_038653962.1.
- ATP + H+ + Sulfate => Adenosine 5'-phosphosulfate + Diphosphate in the cytosol. Sulfate adenylyltransferase (EC 2.7.7.4), encoded by WP_038656502.1 and WP_038656506.1.

Thiamine metabolism
- 5-amino-1-(5-phospho-D-ribosyl)imidazole + 2 H+ => 4-Amino-5-hydroxymethyl-2-methylpyrimidine + Glycolaldehyde + Phosphate in the cytosol. 4 amino 5 hydroxymethyl 2 methylpyrimidine synthetase, encoded by WP_051731137.1.
- H2O + Thiamin => 4-Amino-5-hydroxymethyl-2-methylpyrimidine + 4-Methyl-5-(2-hydroxyethyl)-thiazole + H+ in the cytosol. Thiaminase (EC 3.5.99.2), no gene assigned.

Coenzymes and prosthetic groups
- 5-amino-1-(5-phospho-D-ribosyl)imidazole + H2O => 4-Amino-5-hydroxymethyl-2-methylpyrimidine + Glycolaldehyde + 0.5 O2 + Phosphate in the cytosol. 4 amino 5 hydroxymethyl 2 methylpyrimidine synthetase, encoded by WP_051731137.1.

Purine metabolism (De novo)
- 5-amino-1-(5-phospho-D-ribosyl)imidazole + ATP + CO2 + H2O => 5-amino-1-(5-phospho-D-ribosyl)imidazole-4-carboxylate + ADP + 2 H+ + Phosphate in the cytosol. Phosphoribosylaminoimidazole carboxylase  ATP dependent, no gene assigned.

Tryptophan metabolism
- H2O + NAD+ + Indole 3 acetaldehyde => 2 H+ + NADH + Indole 3 acetate in the cytosol. Aldehyde dehydrogenase (indole-3-acetaldehyde, NAD) (EC 1.2.1.3), no gene assigned.

Purine metabolism
- Allantoin [extracellular space] + H+ [extracellular space] <=> Allantoin [cytosol] + H+ [cytosol]. Allantoin transport in via proton symport, no gene assigned.
- ATP + Deoxyadenosine => ADP + DAMP + H+ in the cytosol. Deoxyadenosine kinase (EC 2.7.1.76), encoded by WP_038652235.1.

Starch metabolism
- 199 H2O + Amylose (n=300 repeat units, alpha-1,4-glc) => 100 D-Glucose + 100 Maltose in the extracellular space. Amylose hydrolysis by alpha-1,4-amylase, encoded by WP_051731162.1.

Phenylalanine, tyrosine and tryptophan biosynthesis
- Chorismate + Ammonium => Anthranilate + H+ + H2O + Pyruvate in the cytosol. Anthranilate synthase 2 (EC 4.1.3.27), encoded by WP_038652168.1 and WP_038652170.1.

Sulfur metabolism
- Adenosine 5'-phosphosulfate + Reduced thioredoxin => AMP + 2 H+ + Sulfite + Oxidized thioredoxin in the cytosol. Adenosine 5'-phosphosulfate reductase; (EC 1.8.4.10), encoded by WP_038654241.1.

Alternate Carbon and Nitrogen source, Amines and Polyamines Metabolism
- H2O + Choline sulfate => Choline + H+ + Sulfate in the cytosol. CHOLINE-SULFATASE-RXN (EC 3.1.6.6), encoded by WP_051731067.1.

Pyrimidine metabolism
- DCMP + H+ + H2O <=> DUMP + Ammonium in the cytosol. DCMP deaminase (EC 3.5.4.12), encoded by WP_038653562.1.
- ITP + Uridine => H+ + IDP + UMP in the cytosol. Uridine kinase (ITP:Uridine) (EC 2.7.1.48), encoded by WP_038652229.1.

Glycerolipid metabolism
- ATP + Dihydroxyacetone => ADP + Dihydroxyacetone phosphate + H+ in the cytosol. Dihydroxyacetone kinase (EC 2.7.1.29), encoded by WP_038652185.1.

Lysine biosynthesis
- 2,3-Dihydrodipicolinate + H+ + NADH <=> NAD+ + 2,3,4,5-Tetrahydrodipicolinate in the cytosol. Dihydrodipicolinate reductase (NADH) reversible (EC 1.3.1.26), encoded by WP_038654212.1.

Folate biosynthesis
- Dihydroneopterin => Glycolaldehyde + 2 Amino 4 hydroxy 6 hydroxymethyl 7 8 dihydropteridine in the cytosol. Dihydroneopterin aldolase, encoded by WP_038654137.1 or WP_038656700.1.
- 4-Aminobenzoate + 2 Amino 4 hydroxy 6 hydroxymethyl 7 8 dihydropteridine => Dihydropteroate + H2O in the cytosol. Dihydropteroate synthase, encoded by WP_038657755.1.

UTP/CTP de novo Synthesis
- (S)-Dihydroorotate + Menaquinone 6 <=> Orotate + Menaquinol 6 in the cytosol. DHORD3 (EC 1.3.3.1), encoded by WP_038652424.1.

Polyprenyl Metabolism
- Farnesyl diphosphate + 7 Isopentenyl diphosphate => 7 Diphosphate + All trans Decaprenyl diphosphate in the cytosol. Decaprenyl synthase (EC 2.5.1.91), encoded by WP_038655681.1.
- Isopentenyl diphosphate + All trans Decaprenyl diphosphate => Diphosphate + Undecaprenyl diphosphate in the cytosol. Undecaprenyl-diphosphate synthase, encoded by WP_038655681.1.

Pyrimidine catabolism
- 5,6-dihydrouracil + NADP+ <=> H+ + NADPH + Uracil in the cytosol. Dihydrouracil dehydrogenase (NADP) (EC 1.3.1.2), encoded by WP_038652133.1.

Respiratory chain
- FADH2 + Menaquinone 6 => FAD + Menaquinol 6 in the cytosol. FADOX, no gene assigned.
- NADP+ + Reduced ferredoxin <=> H+ + NADPH + Oxidized ferredoxin in the cytosol. FRDO (EC 1.18.1.2), encoded by WP_038654902.1 and WP_038654904.1.

Fatty acid synthesis
- 3 H+ + Malonyl-[acyl-carrier protein] + 2 NADPH + Octadecanoyl-ACP (n-C18:0ACP) => Acyl carrier protein + CO2 + H2O + 2 NADP+ + Eicosanoyl-ACP (n-C20:0) in the cytosol. Fatty acid biosynthesis (n-C20:0), no gene assigned.

Fructose and mannose metabolism
- D-Fructose 1-phosphate <=> Dihydroxyacetone phosphate + D-Glyceraldehyde in the cytosol. D Fructose 1 phosphate D glyceraldehyde 3 phosphate lyase (EC 4.1.2.13), encoded by WP_038652179.1.

Phosphate and sulfur
- O2 + Ethanesulfonate + Flavin mononucleotide reduced => Acetaldehyde + FMN + H+ + H2O + Sulfite in the cytosol. FMN dependent monooxygenase  ethanesulfonate, no gene assigned.

Membrane bioenergetics
- FMN + H+ + NADPH => NADP+ + Flavin mononucleotide reduced in the cytosol. FMN reductase  NADPH dependent, encoded by WP_038652634.1.

Citric Acid Cycle
- Fumarate + H2O <=> L-Malate in the cytosol. Fumarase (EC 4.2.1.2), encoded by WP_038654399.1.
- L-Malate + NAD+ <=> H+ + NADH + Oxaloacetate in the cytosol. Malate dehydrogenase (EC 1.1.1.37), encoded by WP_038655792.1.

Putative Transporters
- 4-Aminobutanoate [cytosol] + L-Glutamate [extracellular space] <=> L-Glutamate [cytosol] + 4-Aminobutanoate [extracellular space]. 4-aminobutyrate/glutamate antiport, encoded by WP_081848376.1.

Glycogen Metabolism
- 1124 H2O + Glycogen (n=1500 repeat units) (glc alpha 1,4/6 glc) => 750 D-Glucose + 375 Maltose in the extracellular space. Glycogen hydrolysis by samylases, encoded by WP_051731162.1.

Tyrosine metabolism
- 2-Hydroxyhepta-2-4-dienedioate <=> 2-Oxohept-3-ene-1,7-dioate in the cytosol. 2-hydroxyhepta-2,4-diene-1,7-dioate isomerase, encoded by WP_038655876.1.

Laminarine Metabolism
- 14 H2O + Laminarin (n=30 repeat units, beta -1,3 glc) => 15 Laminaribiose in the extracellular space. Laminarinase (extracellular), encoded by WP_038656068.1.

Starch and sucrose metabolism
- H2O + Maltose => 2 D-Glucose in the cytosol. Alpha glucosidase (EC 3.2.1.20), encoded by WP_038656875.1 or WP_051730982.1.

Terpenoid backbone biosynthesis
- 2-C-methyl-D-erythritol 2,4-cyclodiphosphate + NADPH => 1-hydroxy-2-methyl-2-(E)-butenyl 4-diphosphate + H2O + NADP+ in the cytosol. 2C-methyl-D-erythritol 2,4 cyclodiphosphate dehydratase, encoded by WP_038656062.1.

Inositol phosphate metabolism
- D-Glucose 6-phosphate => 1D-myo-Inositol 1-phosphate in the cytosol. Myo Inositol 1 phosphate synthase (EC 5.5.1.4), no gene assigned.

Wood Ljungadhl Pathway
- H+ + 5,10-Methylenetetrahydrofolate + 2 NADH + Ferredoxin (oxidized form 4:2) <=> 5-Methyltetrahydrofolate + 2 NAD+ + Ferredoxin (reduced form 4:2) in the cytosol. 5,10-methylenetetrahydrofolate reductase (Ferredoxin) Electron bifurcating, no gene assigned.

Biomass and maintenance functions
- ATP + H2O => ADP + H+ + Phosphate in the cytosol. Nucleoside-triphosphatase (ATP) (EC 3.6.4.9), encoded by WP_038655754.1 or WP_038656383.1 or WP_051731166.1.
- ATP + H2O => ADP + H+ + Phosphate in the cytosol. ATP maintenance requirement (EC 3.6.1.15, 3.6.1.3, 3.6.1.5), spontaneous (no gene).

Valine, leucine and isoleucine degradation
- 4-Methyl-2-oxopentanoate + CoA + NAD+ => CO2 + NADH + Isovaleryl-CoA in the cytosol. 2-oxoisovalerate dehydrogenase (acylating; 4-methyl-2-oxopentaoate) (EC 1.2.1.25), no gene assigned.
- (S)-3-Methyl-2-oxopentanoate + CoA + NAD+ => CO2 + NADH + 2-Methylbutanoyl-CoA in the cytosol. 2-oxoisovalerate dehydrogenase (acylating; 3-methyl-2-oxopentanoate) (EC 1.2.1.25), no gene assigned.

TCA cycle
- 2-Oxoglutarate + CoA + H+ + Oxidized ferredoxin => CO2 + Succinyl-CoA + Reduced ferredoxin in the cytosol. 2-oxoglutarate synthase (rev) (EC 1.2.7.3), no gene assigned.
- ATP + Bicarbonate + Pyruvate => ADP + H+ + Oxaloacetate + Phosphate in the cytosol. Pyruvate carboxylase (EC 6.4.1.1), encoded by WP_038656523.1.

Respiration
- ATP + Diphosphate => ADP + Inorganic triphosphate in the cytosol. Polyphosphate kinase, encoded by WP_038656844.1.
- ATP + Phosphate => ADP + Diphosphate in the cytosol. Polyphosphate kinase, encoded by WP_038656844.1.

Raffinose Metabolism
- H2O + Raffinose => D-Fructose + Melibiose in the cytosol. Raffinose hydrolyzing enzyme (EC 3.2.1.26), encoded by WP_038656118.1.

Pentose and glucuronate interconversions
- ATP + D-Ribulose => ADP + H+ + D-Ribulose 5-phosphate in the cytosol. RBK Dr (EC 2.7.1.16, 2.7.1.47), no gene assigned.

Glyoxylate and dicarboxylate metabolism
- Glyoxylate + L-Serine <=> Glycine + Hydroxypyruvate in the cytosol. Serine-glyoxilate aminotransferase (EC 2.6.1.45), no gene assigned.

Oxidoreduction of electron transfer metabolites
- H+ + NADPH + Succinyl-CoA <=> CoA + NADP+ + Succinic semialdehyde in the cytosol. Succinyl-coA reductase (NADPH) (EC 1.2.1.76), no gene assigned.

Lipopolysaccharide biosynthesis
- DTDP-L-rhamnose + NADP+ <=> DTDP-4-dehydro-6-deoxy-L-mannose + H+ + NADPH in the cytosol. DTDP-4-dehydrorhamnose reductase (EC 1.1.1.133), encoded by WP_038656666.1.

Cofactor and Prosthetic Group Metabolism
- Hydrogen peroxide + Reduced thioredoxin => 2 H2O + Oxidized thioredoxin in the cytosol. Hydrogen peroxide reductase (thioredoxin) (EC 1.11.1.16), encoded by WP_038653952.1 and WP_038657682.1.

Aminosugar metabolism
- H2O + UDP-N-acetyl-D-glucosamine => N-Acetyl-D-mannosamine + H+ + UDP in the cytosol. UDP-N-acetyl-D-glucosamine 2-epimerase (Hydrolysis) (EC 5.1.3.7), encoded by WP_038653514.1.